Organism: Thermoproteus uzoniensis 768-20. Proteins placed by automatic annotation (unreviewed entries).

Sub-pathway: chorismate from D-erythrose 4-phosphate and phosphoenolpyruvate
Step 2 of 7: 3-dehydroquinate synthase (EC 4.2.3.4). Genes: aroB (TUZN_1754, F2L3H6)
  7-phospho-2-dehydro-3-deoxy-D-arabino-heptonate = 3-dehydroquinate + phosphate [RHEA:21968]
Step 3 of 7: 3-dehydroquinate dehydratase (EC 4.2.1.10). Genes: aroD (TUZN_1758, F2L3I0)
  3-dehydroquinate = 3-dehydroshikimate + H2O [RHEA:21096]
Step 4 of 7: shikimate dehydrogenase (NADP(+)) (EC 1.1.1.25). Genes: aroE (TUZN_1759, F2L3I1)
  shikimate + NADP(+) = 3-dehydroshikimate + NADPH + H(+) [RHEA:17737]
Step 5 of 7: shikimate kinase (EC 2.7.1.71). Genes: aroK (TUZN_1761, F2L3I3)
  shikimate + ATP = 3-phosphoshikimate + ADP + H(+) [RHEA:13121]
Step 6 of 7: 3-phosphoshikimate 1-carboxyvinyltransferase (EC 2.5.1.19). Genes: TUZN_1755 (F2L3H7)
  3-phosphoshikimate + phosphoenolpyruvate = 5-O-(1-carboxyvinyl)-3-phosphoshikimate + phosphate [RHEA:21256]
Step 7 of 7: chorismate synthase (EC 4.2.3.5). Genes: aroC (TUZN_1760, F2L3I2)
  5-O-(1-carboxyvinyl)-3-phosphoshikimate = chorismate + phosphate [RHEA:21020]

Pathway: chorismate biosynthesis (metabolic intermediate biosynthesis) in Thermoproteus uzoniensis 768-20.
